1-deoxy-D-xylulose 5-phosphate biosynthesis in Gallaecimonas xiamenensis 3-C-1

Class: Metabolic intermediate biosynthesis. Proteins placed by automatic annotation (unreviewed entries).

Sub-pathway: 1-deoxy-D-xylulose 5-phosphate from D-glyceraldehyde 3-phosphate and pyruvate
Step 1 of 1: 1-deoxy-D-xylulose-5-phosphate synthase (EC 2.2.1.7). Genes: dxs (B3C1_11147, K2JPH6)
  D-glyceraldehyde 3-phosphate + pyruvate + H(+) = 1-deoxy-D-xylulose 5-phosphate + CO2 [RHEA:12605]
